# Acarbose and validamycin biosynthesis - Paraburkholderia acidiphila
KEGG pathway pacp00525
Organism: Paraburkholderia acidiphila (Prokaryotes > Bacteria > Betaproteobacteria > Paraburkholderia)
Genes are placed on KEGG's reference pathway by orthology. The organism may not use every step.
Class: Metabolism > Biosynthesis of other secondary metabolites

[Reactions]
D-Glucose 1-phosphate => dTDP-glucose. dTTP + D-Glucose 1-phosphate <=> Diphosphate + dTDP-glucose (R02328, EC 2.7.7.24). Catalysed by glucose-1-phosphate thymidylyltransferase: rfbA (FAZ97_03195).
dTDP-glucose => dTDP-4-oxo-6-deoxy-D-glucose. dTDP-glucose <=> dTDP-4-oxo-6-deoxy-D-glucose + H2O (R06513, EC 4.2.1.46). Catalysed by dTDP-glucose 4,6-dehydratase: rfbB (FAZ97_03190).
